Organism: Exophiala oligosperma. Proteins placed by automatic annotation (unreviewed entries).

Member: acyl-CoA oxidase (EC 1.3.3.6). Genes: PV06_10877 (A0A0D2DMP7), PV06_03894 (A0A0D2DRH8)
  a 2,3-saturated acyl-CoA + O2 = a (2E)-enoyl-CoA + H2O2 [RHEA:38959]

Pathway: peroxisomal fatty acid beta-oxidation (lipid metabolism) in Exophiala oligosperma.
